Organism: Malus domestica
Source: PlantRegMap (part 6 of 8)
Method: promoter scan with the factor's binding motif, no further support

Genes with the motif in their promoter, continued:
MDP0000310875, MDP0000310886, MDP0000310897, MDP0000310904, MDP0000310915, MDP0000310940, MDP0000310945, MDP0000310981, MDP0000311007, MDP0000311017, MDP0000311035, MDP0000311039, MDP0000311043, MDP0000311052, MDP0000311088, MDP0000311107, MDP0000311125, MDP0000311133, MDP0000311134, MDP0000311156, MDP0000311182, MDP0000311184, MDP0000311185, MDP0000311208, MDP0000311240,
MDP0000311255, MDP0000311284, MDP0000311294, MDP0000311381, MDP0000311410, MDP0000311435, MDP0000311492, MDP0000311495, MDP0000311497, MDP0000311517, MDP0000311597, MDP0000311618, MDP0000311632, MDP0000311696, MDP0000311698, MDP0000311705, MDP0000311726, MDP0000311747, MDP0000311765, MDP0000311776, MDP0000311783, MDP0000311788, MDP0000311798, MDP0000311801, MDP0000311820,
MDP0000311835, MDP0000311848, MDP0000311865, MDP0000311885, MDP0000311888, MDP0000311911, MDP0000311929, MDP0000311934, MDP0000311938, MDP0000311950, MDP0000311951, MDP0000311974, MDP0000312022, MDP0000312032, MDP0000312042, MDP0000312058, MDP0000312065, MDP0000312075, MDP0000312083, MDP0000312088, MDP0000312108, MDP0000312112, MDP0000312132, MDP0000312169, MDP0000312220,
MDP0000312258, MDP0000312335, MDP0000312336, MDP0000312382, MDP0000312387, MDP0000312421, MDP0000312449, MDP0000312471, MDP0000312497, MDP0000312519, MDP0000312565, MDP0000312578, MDP0000312598, MDP0000312601, MDP0000312604, MDP0000312610, MDP0000312613, MDP0000312626, MDP0000312751, MDP0000312778, MDP0000312812, MDP0000312861, MDP0000312875, MDP0000312887, MDP0000312896,
MDP0000312965, MDP0000313019, MDP0000313042, MDP0000313051, MDP0000313066, MDP0000313145, MDP0000313179, MDP0000313200, MDP0000313203, MDP0000313214, MDP0000313221, MDP0000313224, MDP0000313248, MDP0000313267, MDP0000313281, MDP0000313394, MDP0000313482, MDP0000313506, MDP0000313533, MDP0000313537, MDP0000313559, MDP0000313600, MDP0000313615, MDP0000313619, MDP0000313662,
MDP0000313729, MDP0000313730, MDP0000313757, MDP0000313776, MDP0000313786, MDP0000313816, MDP0000313822, MDP0000313843, MDP0000313865, MDP0000313879, MDP0000313897, MDP0000313925, MDP0000313956, MDP0000313984, MDP0000313985, MDP0000314009, MDP0000314020, MDP0000314031, MDP0000314057, MDP0000314066, MDP0000314074, MDP0000314116, MDP0000314127, MDP0000314128, MDP0000314156,
MDP0000314197, MDP0000314211, MDP0000314217, MDP0000314241, MDP0000314251, MDP0000314253, MDP0000314254, MDP0000314259, MDP0000314267, MDP0000314286, MDP0000314303, MDP0000314313, MDP0000314333, MDP0000314370, MDP0000314372, MDP0000314438, MDP0000314443, MDP0000314448, MDP0000314451, MDP0000314471, MDP0000314518, MDP0000314519, MDP0000314547, MDP0000314562, MDP0000314575,
MDP0000314578, MDP0000314580, MDP0000314627, MDP0000314685, MDP0000314716, MDP0000314726, MDP0000314729, MDP0000314739, MDP0000314763, MDP0000314786, MDP0000314792, MDP0000314795, MDP0000314797, MDP0000314811, MDP0000314836, MDP0000314851, MDP0000314905, MDP0000314917, MDP0000314921, MDP0000314927, MDP0000314942, MDP0000314945, MDP0000314980, MDP0000314992, MDP0000315002,
MDP0000315037, MDP0000315045, MDP0000315049, MDP0000315075, MDP0000315078, MDP0000315082, MDP0000315095, MDP0000315108, MDP0000315114, MDP0000315122, MDP0000315130, MDP0000315133, MDP0000315172, MDP0000315176, MDP0000315192, MDP0000315197, MDP0000315201, MDP0000315214, MDP0000315217, MDP0000315280, MDP0000315320, MDP0000315335, MDP0000315338, MDP0000315402, MDP0000315409,
MDP0000315417, MDP0000315424, MDP0000315452, MDP0000315455, MDP0000315466, MDP0000315469, MDP0000315478, MDP0000315483, MDP0000315487, MDP0000315500, MDP0000315507, MDP0000315531, MDP0000315537, MDP0000315543, MDP0000315574, MDP0000315676, MDP0000315678, MDP0000315705, MDP0000315706, MDP0000315733, MDP0000315743, MDP0000315827, MDP0000315831, MDP0000315895, MDP0000315935,
MDP0000315938, MDP0000315971, MDP0000315975, MDP0000315978, MDP0000315980, MDP0000316002, MDP0000316014, MDP0000316035, MDP0000316083, MDP0000316085, MDP0000316095, MDP0000316100, MDP0000316122, MDP0000316149, MDP0000316151, MDP0000316182, MDP0000316189, MDP0000316192, MDP0000316218, MDP0000316238, MDP0000316249, MDP0000316265, MDP0000316281, MDP0000316284, MDP0000316313,
MDP0000316359, MDP0000316379, MDP0000316397, MDP0000316490, MDP0000316513, MDP0000316584, MDP0000316587, MDP0000316600, MDP0000316633, MDP0000316648, MDP0000316658, MDP0000316665, MDP0000316675, MDP0000316685, MDP0000316688, MDP0000316698, MDP0000316781, MDP0000316800, MDP0000316801, MDP0000316839, MDP0000316843, MDP0000316925, MDP0000316944, MDP0000317051, MDP0000317063,
MDP0000317078, MDP0000317079, MDP0000317104, MDP0000317140, MDP0000317163, MDP0000317209, MDP0000317227, MDP0000317242, MDP0000317288, MDP0000317313, MDP0000317352, MDP0000317364, MDP0000317400, MDP0000317403, MDP0000317417, MDP0000317420, MDP0000317441, MDP0000317465, MDP0000317475, MDP0000317541, MDP0000317550, MDP0000317572, MDP0000317594, MDP0000317620, MDP0000317621,
MDP0000317628, MDP0000317633, MDP0000317660, MDP0000317674, MDP0000317681, MDP0000317729, MDP0000317816, MDP0000317819, MDP0000317856, MDP0000317873, MDP0000317885, MDP0000317897, MDP0000317920, MDP0000317931, MDP0000317932, MDP0000317971, MDP0000317977, MDP0000318054, MDP0000318115, MDP0000318153, MDP0000318158, MDP0000318233, MDP0000318244, MDP0000318245, MDP0000318254,
MDP0000318264, MDP0000318276, MDP0000318292, MDP0000318293, MDP0000318316, MDP0000318338, MDP0000318352, MDP0000318429, MDP0000318431, MDP0000318443, MDP0000318497, MDP0000318523, MDP0000318535, MDP0000318548, MDP0000318553, MDP0000318609, MDP0000318625, MDP0000318683, MDP0000318736, MDP0000318763, MDP0000318773, MDP0000318858, MDP0000318859, MDP0000318868, MDP0000318887,
MDP0000318891, MDP0000318968, MDP0000318977, MDP0000318998, MDP0000319079, MDP0000319086, MDP0000319105, MDP0000319110, MDP0000319119, MDP0000319132, MDP0000319144, MDP0000319147, MDP0000319154, MDP0000319156, MDP0000319167, MDP0000319171, MDP0000319175, MDP0000319179, MDP0000319223, MDP0000319225, MDP0000319231, MDP0000319251, MDP0000319263, MDP0000319264, MDP0000319266,
MDP0000319281, MDP0000319302, MDP0000319310, MDP0000319314, MDP0000319328, MDP0000319331, MDP0000319338, MDP0000319342, MDP0000319349, MDP0000319367, MDP0000319369, MDP0000319396, MDP0000319404, MDP0000319405, MDP0000319412, MDP0000319417, MDP0000319418, MDP0000319426, MDP0000319444, MDP0000319451, MDP0000319453, MDP0000319485, MDP0000319486, MDP0000319498, MDP0000319502,
MDP0000319519, MDP0000319522, MDP0000319553, MDP0000319601, MDP0000319618, MDP0000319620, MDP0000319624, MDP0000319636, MDP0000319645, MDP0000319655, MDP0000319656, MDP0000319661, MDP0000319693, MDP0000319711, MDP0000319726, MDP0000319736, MDP0000319737, MDP0000319749, MDP0000319763, MDP0000319776, MDP0000319777, MDP0000319792, MDP0000319795, MDP0000319799, MDP0000319818,
MDP0000319829, MDP0000319851, MDP0000319853, MDP0000319861, MDP0000319867, MDP0000319871, MDP0000319909, MDP0000319911, MDP0000319912, MDP0000319933, MDP0000319942, MDP0000319948, MDP0000319956, MDP0000319960, MDP0000319966, MDP0000319969, MDP0000319973, MDP0000319975, MDP0000320006, MDP0000320033, MDP0000320052, MDP0000320059, MDP0000320075, MDP0000320080, MDP0000320088,
MDP0000320093, MDP0000320110, MDP0000320124, MDP0000320140, MDP0000320149, MDP0000320189, MDP0000320196, MDP0000320213, MDP0000320216, MDP0000320218, MDP0000320295, MDP0000320298, MDP0000320319, MDP0000320321, MDP0000320322, MDP0000320351, MDP0000320356, MDP0000320382, MDP0000320429, MDP0000320439, MDP0000320460, MDP0000320465, MDP0000320467, MDP0000320471, MDP0000320475,
MDP0000320489, MDP0000320496, MDP0000320510, MDP0000320533, MDP0000320539, MDP0000320549, MDP0000320576, MDP0000320584, MDP0000320588, MDP0000320596, MDP0000320600, MDP0000320601, MDP0000320612, MDP0000320614, MDP0000320625, MDP0000320628, MDP0000320631, MDP0000320645, MDP0000320647, MDP0000320656, MDP0000320671, MDP0000320690, MDP0000320691, MDP0000320695, MDP0000320699,
MDP0000320714, MDP0000320717, MDP0000320718, MDP0000320719, MDP0000320729, MDP0000320737, MDP0000320742, MDP0000320795, MDP0000320797, MDP0000320805, MDP0000320809, MDP0000320823, MDP0000320859, MDP0000320862, MDP0000320870, MDP0000320888, MDP0000320892, MDP0000320910, MDP0000320946, MDP0000320961, MDP0000320982, MDP0000320992, MDP0000321003, MDP0000321007, MDP0000321023,
MDP0000321031, MDP0000321036, MDP0000321042, MDP0000321049, MDP0000321050, MDP0000321062, MDP0000321075, MDP0000321077, MDP0000321078, MDP0000321086, MDP0000321091, MDP0000321157, MDP0000321186, MDP0000321222, MDP0000321285, MDP0000321302, MDP0000321305, MDP0000321308, MDP0000321309, MDP0000321320, MDP0000321326, MDP0000321344, MDP0000321353, MDP0000321365, MDP0000321387,
MDP0000321404, MDP0000321414, MDP0000321426, MDP0000321447, MDP0000321461, MDP0000321476, MDP0000321479, MDP0000321493, MDP0000321496, MDP0000321541, MDP0000321558, MDP0000321564, MDP0000321569, MDP0000321577, MDP0000321593, MDP0000321641, MDP0000321670, MDP0000321680, MDP0000321700, MDP0000321732, MDP0000321735, MDP0000321755, MDP0000321763, MDP0000321771, MDP0000321773,
MDP0000321774, MDP0000321779, MDP0000321796, MDP0000321821, MDP0000321831, MDP0000321833, MDP0000321850, MDP0000321862, MDP0000321866, MDP0000321870, MDP0000321879, MDP0000321880, MDP0000321881, MDP0000321902, MDP0000321920, MDP0000321930, MDP0000321938, MDP0000321945, MDP0000321949, MDP0000321984, MDP0000321985, MDP0000322005, MDP0000322053, MDP0000322056, MDP0000322057,
MDP0000322060, MDP0000322063, MDP0000322079, MDP0000322090, MDP0000322094, MDP0000322133, MDP0000322146, MDP0000322149, MDP0000322171, MDP0000322183, MDP0000322244, MDP0000322245, MDP0000322261, MDP0000322264, MDP0000322266, MDP0000322279, MDP0000322294, MDP0000322297, MDP0000322303, MDP0000322348, MDP0000322387, MDP0000322401, MDP0000322436, MDP0000322439, MDP0000322440,
MDP0000322451, MDP0000322466, MDP0000322494, MDP0000322496, MDP0000322497, MDP0000322500, MDP0000322504, MDP0000322515, MDP0000322547, MDP0000322550, MDP0000322567, MDP0000322576, MDP0000322590, MDP0000322620, MDP0000322637, MDP0000322647, MDP0000322658, MDP0000322696, MDP0000322697, MDP0000322698, MDP0000322710, MDP0000322716, MDP0000322776, MDP0000322896, MDP0000322989,
MDP0000323033, MDP0000323049, MDP0000323050, MDP0000323106, MDP0000323212, MDP0000323263, MDP0000323291, MDP0000323357, MDP0000323622, MDP0000323668, MDP0000323817, MDP0000323854, MDP0000324202, MDP0000324348, MDP0000324386, MDP0000324392, MDP0000324527, MDP0000324536, MDP0000324604, MDP0000324718, MDP0000324726, MDP0000324831, MDP0000324833, MDP0000324878, MDP0000324894,
MDP0000324950, MDP0000324960, MDP0000324966, MDP0000325078, MDP0000325101, MDP0000325334, MDP0000325346, MDP0000325364, MDP0000325406, MDP0000325409, MDP0000325411, MDP0000325482, MDP0000325491, MDP0000325497, MDP0000325554, MDP0000325611, MDP0000325693, MDP0000325733, MDP0000325736, MDP0000325746, MDP0000325761, MDP0000325786, MDP0000325803, MDP0000325832, MDP0000325949,
MDP0000326249, MDP0000326288, MDP0000326334, MDP0000326359, MDP0000326399, MDP0000326412, MDP0000326619, MDP0000326719, MDP0000326720, MDP0000326826, MDP0000326906, MDP0000326957, MDP0000326966, MDP0000327126, MDP0000327154, MDP0000327382, MDP0000327390, MDP0000327453, MDP0000327491, MDP0000327504, MDP0000327613, MDP0000327889, MDP0000327892, MDP0000327971, MDP0000328020,
MDP0000328078, MDP0000328111, MDP0000328145, MDP0000328147, MDP0000328195, MDP0000328320, MDP0000328545, MDP0000328563, MDP0000328574, MDP0000328588, MDP0000328589, MDP0000328704, MDP0000328793, MDP0000328856, MDP0000328972, MDP0000329131, MDP0000329194, MDP0000329279, MDP0000329348, MDP0000329362, MDP0000329401, MDP0000329524, MDP0000329721, MDP0000329773, MDP0000329846,
MDP0000329863, MDP0000329927, MDP0000329955, MDP0000329986, MDP0000330032, MDP0000330033, MDP0000330296, MDP0000330332, MDP0000330348, MDP0000330374, MDP0000330429, MDP0000330537, MDP0000330571, MDP0000330630, MDP0000330738, MDP0000330776, MDP0000330858, MDP0000331069, MDP0000331149, MDP0000331172, MDP0000331179, MDP0000331376, MDP0000331380, MDP0000331388, MDP0000331516,
MDP0000331764, MDP0000331808, MDP0000331828, MDP0000331888, MDP0000332078, MDP0000332092, MDP0000332156, MDP0000332261, MDP0000332309, MDP0000332394, MDP0000332471, MDP0000332474, MDP0000332494, MDP0000332506, MDP0000332753, MDP0000332899, MDP0000333047, MDP0000333059, MDP0000333165, MDP0000333174, MDP0000333208, MDP0000333266, MDP0000333279, MDP0000333294, MDP0000333337,
MDP0000333341, MDP0000333401, MDP0000333403, MDP0000333421, MDP0000333431, MDP0000333494, MDP0000333691, MDP0000333718, MDP0000333807, MDP0000333926, MDP0000333956, MDP0000334018, MDP0000334023, MDP0000334065, MDP0000334067, MDP0000334150, MDP0000334305, MDP0000334362, MDP0000334395, MDP0000334396, MDP0000334397, MDP0000334945, MDP0000334947, MDP0000335063, MDP0000335119,
MDP0000335132, MDP0000335163, MDP0000335223, MDP0000335520, MDP0000335890, MDP0000335952, MDP0000336024, MDP0000336096, MDP0000336128, MDP0000336305, MDP0000336313, MDP0000336462, MDP0000336518, MDP0000336536, MDP0000336576, MDP0000336630, MDP0000336670, MDP0000336695, MDP0000336777, MDP0000336815, MDP0000336861, MDP0000336864, MDP0000336867, MDP0000336888, MDP0000336915,
MDP0000337094, MDP0000337156, MDP0000337353, MDP0000337362, MDP0000337414, MDP0000337497, MDP0000337774, MDP0000337777, MDP0000337790, MDP0000337886, MDP0000337892, MDP0000337931, MDP0000337954, MDP0000337971, MDP0000338215, MDP0000338280, MDP0000338338, MDP0000338365, MDP0000338411, MDP0000338487, MDP0000338511, MDP0000338578, MDP0000338690, MDP0000338770, MDP0000338980,
MDP0000339213, MDP0000339274, MDP0000339303, MDP0000339473, MDP0000339480, MDP0000339555, MDP0000339588, MDP0000339781, MDP0000339917, MDP0000339918, MDP0000339975, MDP0000340068, MDP0000340069, MDP0000340082, MDP0000340193, MDP0000340361, MDP0000340424, MDP0000340450, MDP0000340465, MDP0000340565, MDP0000340600, MDP0000340624, MDP0000340916, MDP0000340960, MDP0000341004,
MDP0000341118, MDP0000341299, MDP0000341307, MDP0000341311, MDP0000341357, MDP0000341438, MDP0000341510, MDP0000341560, MDP0000341576, MDP0000341580, MDP0000341587, MDP0000341591, MDP0000341605, MDP0000341606, MDP0000341619, MDP0000341666, MDP0000341756, MDP0000341862, MDP0000341959, MDP0000342057, MDP0000342064, MDP0000342113, MDP0000342451, MDP0000342589, MDP0000342635,
MDP0000342664, MDP0000342721, MDP0000342813, MDP0000342898, MDP0000342934, MDP0000342970, MDP0000343018, MDP0000343027, MDP0000343081, MDP0000343191, MDP0000343280, MDP0000343347, MDP0000343351, MDP0000343354, MDP0000343450, MDP0000343575, MDP0000343597, MDP0000343606, MDP0000343630, MDP0000343645, MDP0000343648, MDP0000343715, MDP0000343818, MDP0000343864, MDP0000343876,
MDP0000343963, MDP0000344026, MDP0000344153, MDP0000344243, MDP0000344345, MDP0000344615, MDP0000344636, MDP0000344643, MDP0000344678, MDP0000344698, MDP0000344717, MDP0000344725, MDP0000344726, MDP0000344729, MDP0000344798, MDP0000344825, MDP0000344829, MDP0000344830, MDP0000344919, MDP0000344978, MDP0000345019, MDP0000345053, MDP0000345166, MDP0000345372, MDP0000345385,
MDP0000345448, MDP0000345456, MDP0000345457, MDP0000345477, MDP0000345515, MDP0000345543, MDP0000345607, MDP0000345713, MDP0000345956, MDP0000346031, MDP0000346094, MDP0000346219, MDP0000346227, MDP0000346272, MDP0000346375, MDP0000346394, MDP0000346576, MDP0000346621, MDP0000346692, MDP0000346746, MDP0000346838, MDP0000346891, MDP0000346906, MDP0000346924, MDP0000346931,
MDP0000346933, MDP0000346961, MDP0000347017, MDP0000347048, MDP0000347092, MDP0000347125, MDP0000347315, MDP0000347520, MDP0000347881, MDP0000348003, MDP0000348010, MDP0000348036, MDP0000348118, MDP0000348299, MDP0000348327, MDP0000348422, MDP0000348453, MDP0000348523, MDP0000348560, MDP0000348647, MDP0000348678, MDP0000348690, MDP0000348707, MDP0000348749, MDP0000348768,
MDP0000348818, MDP0000348865, MDP0000349082, MDP0000349267, MDP0000349420, MDP0000349437, MDP0000349460, MDP0000349543, MDP0000349561, MDP0000349685, MDP0000349718, MDP0000349724, MDP0000349736, MDP0000349781, MDP0000349799, MDP0000349802, MDP0000349868, MDP0000349921, MDP0000350023, MDP0000350192, MDP0000350229, MDP0000350273, MDP0000350292, MDP0000350312, MDP0000350570,
MDP0000350579, MDP0000350599, MDP0000350646, MDP0000350718, MDP0000350777, MDP0000350829, MDP0000350949, MDP0000351024, MDP0000351092, MDP0000351098, MDP0000351107, MDP0000351143, MDP0000351362, MDP0000351376, MDP0000351541, MDP0000351548, MDP0000351717, MDP0000351739, MDP0000351855, MDP0000351976, MDP0000352118, MDP0000352124, MDP0000352200, MDP0000352406, MDP0000352442,
MDP0000352480, MDP0000352572, MDP0000352616, MDP0000352639, MDP0000352658, MDP0000352666, MDP0000352672, MDP0000352702, MDP0000352731, MDP0000352750, MDP0000352799, MDP0000352857, MDP0000352858, MDP0000352921, MDP0000353095, MDP0000353109, MDP0000353227, MDP0000353313, MDP0000353333, MDP0000353412, MDP0000353455, MDP0000353707, MDP0000353781, MDP0000353819, MDP0000353907,
MDP0000353950, MDP0000353954, MDP0000353958, MDP0000353971, MDP0000354002, MDP0000354035, MDP0000354160, MDP0000354168, MDP0000354292, MDP0000354313, MDP0000354335, MDP0000354347, MDP0000354392, MDP0000354424, MDP0000354431, MDP0000354434, MDP0000354444, MDP0000354453, MDP0000354471, MDP0000354483, MDP0000354495, MDP0000354533, MDP0000354605, MDP0000354630, MDP0000354661,
MDP0000354696, MDP0000354758, MDP0000354772, MDP0000354791, MDP0000354817, MDP0000354852, MDP0000355032, MDP0000355128, MDP0000355230, MDP0000355257, MDP0000355271, MDP0000355283, MDP0000355340, MDP0000355410, MDP0000355447, MDP0000355531, MDP0000355568, MDP0000355583, MDP0000355605, MDP0000355622, MDP0000355705, MDP0000355769, MDP0000355908, MDP0000355959, MDP0000356103,
MDP0000356181, MDP0000356203, MDP0000356224, MDP0000356539, MDP0000356560, MDP0000356564, MDP0000356657, MDP0000356821, MDP0000356856, MDP0000356879, MDP0000357126, MDP0000357204, MDP0000357226, MDP0000357231, MDP0000357275, MDP0000357281, MDP0000357401, MDP0000357403, MDP0000357456, MDP0000357662, MDP0000357718, MDP0000357731, MDP0000357761, MDP0000357776, MDP0000357818,
MDP0000357857, MDP0000357893, MDP0000357914, MDP0000357997, MDP0000358014, MDP0000358034, MDP0000358038, MDP0000358053, MDP0000358067, MDP0000358111, MDP0000358244, MDP0000358246, MDP0000358291, MDP0000358311, MDP0000358346, MDP0000358353, MDP0000358354, MDP0000358397, MDP0000358470, MDP0000358478, MDP0000358499, MDP0000358572, MDP0000358637, MDP0000358789, MDP0000358798,
MDP0000358859, MDP0000358895, MDP0000358933, MDP0000358954, MDP0000358995, MDP0000358999, MDP0000359002, MDP0000359020, MDP0000359033, MDP0000359053, MDP0000359055, MDP0000359079, MDP0000359080, MDP0000359111, MDP0000359120, MDP0000359194, MDP0000359208, MDP0000359388, MDP0000359391, MDP0000359460, MDP0000359475, MDP0000359608, MDP0000359636, MDP0000359648, MDP0000359732,
MDP0000359751, MDP0000359816, MDP0000359828, MDP0000359928, MDP0000359932, MDP0000359964, MDP0000360058, MDP0000360087, MDP0000360170, MDP0000360202, MDP0000360583, MDP0000360613, MDP0000360720, MDP0000360747, MDP0000360830, MDP0000360956, MDP0000361134, MDP0000361139, MDP0000361141, MDP0000361173, MDP0000361245, MDP0000361424, MDP0000361520, MDP0000361521, MDP0000361591,
MDP0000361596, MDP0000361598, MDP0000361608, MDP0000361657, MDP0000361872, MDP0000361887, MDP0000361899, MDP0000361920, MDP0000362001, MDP0000362033, MDP0000362139, MDP0000362150, MDP0000362190, MDP0000362243, MDP0000362318, MDP0000362360, MDP0000362505, MDP0000362676, MDP0000362677, MDP0000362758, MDP0000362852, MDP0000362981, MDP0000363002, MDP0000363054, MDP0000363191,
MDP0000363202, MDP0000363760, MDP0000363804, MDP0000363904, MDP0000364057, MDP0000364097, MDP0000364293, MDP0000364301, MDP0000364447, MDP0000364776, MDP0000364850, MDP0000364856, MDP0000364887, MDP0000365013, MDP0000365159, MDP0000365289, MDP0000365315, MDP0000365444, MDP0000365467, MDP0000365507, MDP0000365508, MDP0000365549, MDP0000365712, MDP0000365732, MDP0000365812,
MDP0000365847, MDP0000365875, MDP0000366019, MDP0000366129, MDP0000366256, MDP0000366257, MDP0000366457, MDP0000366553, MDP0000366693, MDP0000366807, MDP0000366877, MDP0000366906, MDP0000366981, MDP0000367087, MDP0000367146, MDP0000367248, MDP0000367295, MDP0000367345, MDP0000367358, MDP0000367740, MDP0000367745, MDP0000367919, MDP0000367954, MDP0000368014, MDP0000368050,
MDP0000368072, MDP0000368098, MDP0000368108, MDP0000368225, MDP0000368231, MDP0000368279, MDP0000368495, MDP0000368555, MDP0000368635, MDP0000368715, MDP0000368719, MDP0000368915, MDP0000368920, MDP0000368976, MDP0000368987, MDP0000369148, MDP0000369242, MDP0000369268, MDP0000369360, MDP0000369361, MDP0000369386, MDP0000369393, MDP0000369619, MDP0000369620, MDP0000369726,
MDP0000369745, MDP0000369893, MDP0000370090, MDP0000370175, MDP0000370184, MDP0000370413, MDP0000370612, MDP0000370644, MDP0000370712, MDP0000370726, MDP0000370937, MDP0000371350, MDP0000371397, MDP0000371493, MDP0000371775, MDP0000372045, MDP0000372061, MDP0000372160, MDP0000372258, MDP0000372314, MDP0000372482, MDP0000372490, MDP0000372535, MDP0000372629, MDP0000372632,
MDP0000372663, MDP0000372694, MDP0000372847, MDP0000372904, MDP0000373126, MDP0000373179, MDP0000373295, MDP0000373434, MDP0000373769, MDP0000373890, MDP0000373964, MDP0000373966, MDP0000374183, MDP0000374487, MDP0000374776, MDP0000374902, MDP0000375039, MDP0000375136, MDP0000375310, MDP0000375826, MDP0000375867, MDP0000375982, MDP0000376136, MDP0000376244, MDP0000376407,
MDP0000376428, MDP0000376600, MDP0000376704, MDP0000376721, MDP0000376827, MDP0000376952, MDP0000377050, MDP0000377291, MDP0000377836, MDP0000377846, MDP0000378041, MDP0000378275, MDP0000378945, MDP0000379288, MDP0000379391, MDP0000379524, MDP0000379813, MDP0000379873, MDP0000379910, MDP0000380032, MDP0000380194, MDP0000380205, MDP0000380229, MDP0000380269, MDP0000380331,
MDP0000380530, MDP0000381010, MDP0000381157, MDP0000381552, MDP0000381662, MDP0000381764, MDP0000382202, MDP0000382336, MDP0000382467, MDP0000382670, MDP0000383262, MDP0000383313, MDP0000383436, MDP0000383515, MDP0000383616, MDP0000383738, MDP0000383765, MDP0000383866, MDP0000383987, MDP0000384535, MDP0000384593, MDP0000384845, MDP0000384932, MDP0000385176, MDP0000385305,
MDP0000385350, MDP0000385376, MDP0000385436, MDP0000385477, MDP0000385730, MDP0000386336, MDP0000386494, MDP0000386580, MDP0000386624, MDP0000386723, MDP0000386726, MDP0000386738, MDP0000386815, MDP0000386840, MDP0000386842, MDP0000386919, MDP0000387189, MDP0000387627, MDP0000387702, MDP0000387787, MDP0000388075, MDP0000388529, MDP0000388582, MDP0000388671, MDP0000388769,
MDP0000388773, MDP0000389025, MDP0000389147, MDP0000389173, MDP0000389186, MDP0000389244, MDP0000389286, MDP0000389735, MDP0000389794, MDP0000389795, MDP0000390042, MDP0000390328, MDP0000390640, MDP0000390773, MDP0000391052, MDP0000391115, MDP0000391122, MDP0000391188, MDP0000391241, MDP0000391295, MDP0000391355, MDP0000391531, MDP0000391578, MDP0000391811, MDP0000391876,
MDP0000392194, MDP0000392360, MDP0000392374, MDP0000392495, MDP0000392540, MDP0000392600, MDP0000392624, MDP0000392904, MDP0000392979, MDP0000393022, MDP0000393137, MDP0000393227, MDP0000393709, MDP0000393857, MDP0000394158, MDP0000394162, MDP0000394200, MDP0000394374, MDP0000394445, MDP0000394527, MDP0000394728, MDP0000394761, MDP0000394813, MDP0000394944, MDP0000395101,
MDP0000395133, MDP0000395397, MDP0000395656, MDP0000395832, MDP0000395870, MDP0000396030, MDP0000396037, MDP0000396072, MDP0000396298, MDP0000396307, MDP0000396445, MDP0000396450, MDP0000396622, MDP0000396787, MDP0000396965, MDP0000397164, MDP0000397215, MDP0000397306, MDP0000397437, MDP0000397563, MDP0000397638, MDP0000397652, MDP0000398365, MDP0000398446, MDP0000398493,
MDP0000398502, MDP0000398616, MDP0000398639, MDP0000398708, MDP0000398765, MDP0000398785, MDP0000398807, MDP0000398884, MDP0000399190, MDP0000399295, MDP0000399538, MDP0000399594, MDP0000399667, MDP0000399716, MDP0000399807, MDP0000399958, MDP0000400031, MDP0000400114, MDP0000400679, MDP0000400744, MDP0000400783, MDP0000401022, MDP0000401099, MDP0000401197, MDP0000401219,
MDP0000401368, MDP0000401414, MDP0000401777, MDP0000401899, MDP0000402014, MDP0000402214, MDP0000402524, MDP0000402529, MDP0000402536, MDP0000402540, MDP0000402656, MDP0000402954, MDP0000403091, MDP0000403124, MDP0000403223, MDP0000403302, MDP0000403774, MDP0000403796, MDP0000403867, MDP0000403972, MDP0000404181, MDP0000404506, MDP0000404539, MDP0000404948, MDP0000405129,
MDP0000405137, MDP0000405181, MDP0000405337, MDP0000405405, MDP0000405556, MDP0000405576, MDP0000405668, MDP0000405748, MDP0000405831, MDP0000406016, MDP0000406084, MDP0000406379, MDP0000406864, MDP0000407039, MDP0000407265, MDP0000407301, MDP0000407569, MDP0000407639, MDP0000408054, MDP0000408229, MDP0000408289, MDP0000408462, MDP0000408586, MDP0000408774, MDP0000408810,
MDP0000408851, MDP0000409061, MDP0000409112, MDP0000409273, MDP0000409645, MDP0000409732, MDP0000409821, MDP0000409894, MDP0000410118, MDP0000410215, MDP0000410377, MDP0000410502, MDP0000410579, MDP0000410663, MDP0000410683, MDP0000410714, MDP0000410728, MDP0000410792, MDP0000410930, MDP0000411073, MDP0000411091, MDP0000411286, MDP0000411393, MDP0000411575, MDP0000411824,
MDP0000411919, MDP0000411998, MDP0000412011, MDP0000412025, MDP0000412035, MDP0000412069, MDP0000412263, MDP0000412417, MDP0000412419, MDP0000412719, MDP0000412781, MDP0000412888, MDP0000412939, MDP0000412985, MDP0000412988, MDP0000413208, MDP0000413320, MDP0000413382, MDP0000413824, MDP0000413866, MDP0000413940, MDP0000413974, MDP0000414050, MDP0000414207, MDP0000414235,
MDP0000414288, MDP0000414895, MDP0000414942, MDP0000415047, MDP0000415189, MDP0000415408, MDP0000415847, MDP0000415900, MDP0000415910, MDP0000415972, MDP0000416380, MDP0000416522, MDP0000416570, MDP0000416708, MDP0000416760, MDP0000417190, MDP0000417211, MDP0000417542, MDP0000417617, MDP0000417633, MDP0000417690, MDP0000417793, MDP0000417799, MDP0000417845, MDP0000417870,
MDP0000417927, MDP0000418040, MDP0000418193, MDP0000418263, MDP0000418544, MDP0000418607, MDP0000418633, MDP0000418690, MDP0000418827, MDP0000418974, MDP0000419013, MDP0000419029, MDP0000419045, MDP0000419128, MDP0000419151, MDP0000419364, MDP0000419552, MDP0000419618, MDP0000419660, MDP0000419841, MDP0000419945, MDP0000420150, MDP0000420163, MDP0000420172, MDP0000420192,
MDP0000420252, MDP0000420268, MDP0000420309, MDP0000420318, MDP0000420392, MDP0000420812, MDP0000420871, MDP0000420968, MDP0000421679, MDP0000421759, MDP0000421953, MDP0000421959, MDP0000422189, MDP0000422210, MDP0000422409, MDP0000422411, MDP0000422537, MDP0000422549, MDP0000422617, MDP0000422652, MDP0000422871, MDP0000423238, MDP0000423329, MDP0000423334, MDP0000423445,
MDP0000423529, MDP0000423601, MDP0000423602, MDP0000423604, MDP0000424118, MDP0000424190, MDP0000424205, MDP0000424218, MDP0000424413, MDP0000424553, MDP0000425190, MDP0000425340, MDP0000425438, MDP0000425449, MDP0000425505, MDP0000425783, MDP0000425942, MDP0000425955, MDP0000426097, MDP0000426249, MDP0000426374, MDP0000426862, MDP0000426964, MDP0000427047, MDP0000427068,
MDP0000427071, MDP0000427102, MDP0000427251, MDP0000427354, MDP0000427366, MDP0000427444, MDP0000427707, MDP0000427753, MDP0000428028, MDP0000428137, MDP0000428265, MDP0000428283, MDP0000428601, MDP0000428644, MDP0000428897, MDP0000429067, MDP0000429215, MDP0000429251, MDP0000429704, MDP0000429728, MDP0000430242, MDP0000430258, MDP0000430422, MDP0000430527, MDP0000430682,
MDP0000430706, MDP0000430814, MDP0000430870, MDP0000430942, MDP0000431203, MDP0000431239, MDP0000431281, MDP0000431572, MDP0000431628, MDP0000431696, MDP0000431792, MDP0000431807, MDP0000431977, MDP0000432080, MDP0000432351, MDP0000432497, MDP0000432745, MDP0000432904, MDP0000433170, MDP0000433172, MDP0000433188, MDP0000433548, MDP0000433567, MDP0000433694, MDP0000434059,
MDP0000434333, MDP0000434534, MDP0000434703, MDP0000434886, MDP0000435249, MDP0000435530, MDP0000435842, MDP0000435848, MDP0000435960, MDP0000435964, MDP0000436029, MDP0000436577, MDP0000436748, MDP0000436752, MDP0000436822, MDP0000436834, MDP0000436861, MDP0000436968, MDP0000436999, MDP0000437680, MDP0000437997, MDP0000438030, MDP0000438381, MDP0000438728, MDP0000438753,
MDP0000438931, MDP0000439124, MDP0000439245, MDP0000440002, MDP0000440493, MDP0000441017, MDP0000441099, MDP0000441190, MDP0000441454, MDP0000441505, MDP0000441695, MDP0000441757, MDP0000441758, MDP0000441764, MDP0000441891, MDP0000441918, MDP0000442060, MDP0000442083, MDP0000442105, MDP0000442168, MDP0000442206, MDP0000442215, MDP0000442350, MDP0000442504, MDP0000442675,
MDP0000442718, MDP0000442780, MDP0000443115, MDP0000443612, MDP0000443704, MDP0000443824, MDP0000443890, MDP0000444145, MDP0000444686, MDP0000444791, MDP0000445216, MDP0000445391, MDP0000445973, MDP0000446053, MDP0000446656, MDP0000446777, MDP0000446783, MDP0000446835, MDP0000446864, MDP0000446955, MDP0000447589, MDP0000447651, MDP0000447920, MDP0000447975, MDP0000448625,
MDP0000448667, MDP0000448715, MDP0000448747, MDP0000449130, MDP0000449224, MDP0000449247, MDP0000449352, MDP0000449494, MDP0000449662, MDP0000449758, MDP0000449918, MDP0000450214, MDP0000450460, MDP0000450565, MDP0000450710, MDP0000450791, MDP0000450934, MDP0000450972, MDP0000451021, MDP0000451107, MDP0000451242, MDP0000451269, MDP0000451350, MDP0000451624, MDP0000451696

Regulon: MDP0000321222 targets
